Aromatic Compounds Degradation, B Ketoadipate pathway in Microbulbifer variabilis ATCC 700307
Subsystem of EMBL GEMs Microbulbifer variabilis ATCC 700307, a genome-scale metabolic model of Microbulbifer variabilis ATCC 700307. It holds 5 reactions and 2 genes.
The model file names no subsystems; reactions are grouped by the subsystem or pathway that their identifiers have in BiGG, VMH, KEGG or MetaCyc, so a group may be only a fragment of its pathway.

reaction | equation | compartment | EC | gene rule | PMID
PCADYOX: Protocatechuate 3 4 dioxygenase | O2 + 3,4-Dihydroxybenzoate => 2 H+ + Cis,cis-Butadiene-1,2,4-tricarboxylate | cytosol | 1.13.11.3 | - | -
MUCCY_kt: MUCCY kt | H+ + Cis,cis-Butadiene-1,2,4-tricarboxylate => 4-Carboxymuconolactone | cytosol | 5.5.1.2 | pcaB [WP_020413439_1] | -
4CMLCL_kt: 4CMLCL kt | H+ + 4-Carboxymuconolactone => CO2 + 5-Oxo-4,5-dihydrofuran-2-acetate | cytosol | 4.1.1.44 | - | -
OXOAEL: 3-oxoadipate enol-lactone hydrolase | H2O + 5-Oxo-4,5-dihydrofuran-2-acetate => H+ + 3-Oxoadipate | cytosol | 3.1.1.24 | WP_083922823.1 | -
3OADPCOAT: 3-oxoadipate CoA-transferase | Succinyl-CoA + 3-Oxoadipate => 3-Oxoadipyl-CoA + Succinate | cytosol | 2.8.3.6 | - | -

Genes: pcaB, WP_083922823.1